Organism: Mus musculus (translated from human by orthology)
Evidence: text mining, prediction, high-throughput screens or automatic expansion of pathway diagrams; not curated as such by hand

Text-mined or predicted regulation:
1. E2f4 (Transcription factor E2F4) regulates transcription of [this gene product] [HTRIdb, PAZAR, DoRothEA confidence D; PMID 17531812]
2. Transcription factors without a cited paper, each regulates transcription of [this gene product]: Cebpa, Ctcf, Ets1, Foxa1, Gata2, Gata3, Tal1 [PAZAR, DoRothEA confidence D]

Target: Ccdc15
Identifier: Q8C9M2
Protein name: Coiled-coil domain-containing protein 15